Organism: Ophiobolus disseminans. Proteins placed by automatic annotation (unreviewed entries).

Sub-pathway: protoheme from protoporphyrin-IX
Step 1 of 1: protoporphyrin ferrochelatase (EC 4.98.1.1). Genes: CC86DRAFT_359436 (A0A6A6ZKC9)
  heme b + 2 H(+) = protoporphyrin IX + Fe(2+) [RHEA:22584]

Pathway: protoheme biosynthesis (porphyrin-containing compound metabolism) in Ophiobolus disseminans.
